Organism: Nonomuraea deserti. Proteins placed by automatic annotation (unreviewed entries).

Member: glucosamine-1-phosphate N-acetyltransferase (EC 2.3.1.157); UDP-N-acetylglucosamine diphosphorylase (EC 2.7.7.23). Genes: glmU (E1292_41770, A0A4R4USI0)
  alpha-D-glucosamine 1-phosphate + acetyl-CoA = N-acetyl-alpha-D-glucosamine 1-phosphate + CoA + H(+) [RHEA:13725]
  N-acetyl-alpha-D-glucosamine 1-phosphate + UTP + H(+) = UDP-N-acetyl-alpha-D-glucosamine + diphosphate [RHEA:13509]

Pathway: LPS lipid A biosynthesis (bacterial outer membrane biogenesis) in Nonomuraea deserti.
